4-amino-2-methyl-5-diphosphomethylpyrimidine biosynthesis I

Organism: Medicago truncatula
Source: MtruncatulaCyc table of 20230103 (computationally predicted pathway/genome database)

Identifier: PWY-6890
Synonyms: HMP-PP biosynthesis
Pathway class: 4-amino-2-methyl-5-diphosphomethylpyrimidine biosynthesis
Part of: superpathway of thiamine diphosphate biosynthesis III (eukaryotes)
Linked pathways: 5-amino-1-(5-phospho-β-D-ribosyl)imidazole -> 5-Aminoimidazole Ribonucleotide Biosynthesis; 4-amino-2-methyl-5-(diphosphooxymethyl)pyrimidine -> thiamine diphosphate biosynthesis I (E. coli); 5-amino-1-(5-phospho-β-D-ribosyl)imidazole -> 5-aminoimidazole ribonucleotide biosynthesis I -> 5-aminoimidazole ribonucleotide biosynthesis II; 4-amino-2-methyl-5-(diphosphooxymethyl)pyrimidine -> thiamine diphosphate biosynthesis I (E. coli)
Evidence in the reference record: experimental

Summary (from the reference record of this pathway):
General Background Thiamin diphosphate, also known as vitamin B1, is known to play a fundamental role in energy metabolism. It is an essential cofactor for a variety of enzymes such as transketolase, pyruvate dehydrogenase, pyruvate decarboxylase, and α-ketoglutarate dehydrogenase [PMID 15326535]. Its discovery followed from the original early research on the anti-beriberi factor found in rice bran. Beriberi, a neurological disease, was particularly prevalent in Asia, where the refining of rice resulted in the removal of the thiamin-containing husk. Thiamin is synthesized de novo by microorganisms, plants and some lower eukaryotes (e.g. Plasmodium), but not by higher eukaryotes, which must obtain it through their diet. Thiamin biosynthesis is composed of the separate formation of the pyrimidine and thiazole moieties, which are subsequently coupled to form thiamine phosphate (see for example thiamine diphosphate biosynthesis II (Bacillus)). About This Pathway This pathway describes the synthesis of the pyrimidine moiety of thiamin. Starting with 5-amino-1-(5-phospho-β-D-ribosyl)imidazole, an intermdiate in purine biosynthesis, two enzymatic steps, catalyzed by ThiC and ThiD, produce 4-amino-2-methyl-5-(diphosphomethyl)pyrimidine. The first reaction is one of the most complicated rearrangement reactions known. The ThiC enzyme belongs to the radical SAM family, all members of which utilize S-adenosyl-L-methionine (SAM) to generate an 5'-deoxyadenosyl radical that in turn serves as an oxidant for a wide variety of enzymatic reactions [PMID 18953358]. The first stage of catalysis is the reduction of SAM to produce L-methionine and a 5-deoxyadenosyl radical, which is generated at the active site. The radical reacts directly with the substrate to catalyze a complex rearrangement reaction that includes two iterative hydrogen atom abstractions (which necessitates the regeneration of the radical following the first abstraction). C1' and C3' of the substrate, which are not inorporated into the product, are converted to formate and carbon monoxide, respectively [PMID 20886485]. The second enzyme, ThiD, is a simple kinase. It is a bifunctional enzyme, and can also phosphorylate 4-amino-2-methyl-5-pyrimidinemethanol, as a part of a thiamin salvage pathway (see thiamine salvage II) [PMID 14973012].

Reactions in order:
1. S-adenosyl-L-methionine + 5-amino-1-(5-phospho-β-D-ribosyl)imidazole => 4-amino-2-methyl-5-(phosphooxymethyl)pyrimidine + 5'-deoxyadenosine + L-methionine + formate + carbon monoxide + 3 H+ (EC 4.1.99.17; PYRIMSYN1-RXN)
   enzyme: phosphomethylpyrimidine synthase, encoded by MtrunA17_Chr3g0104221, MtrunA17_Chr3g0104251
2. 4-amino-2-methyl-5-(phosphooxymethyl)pyrimidine + ATP => 4-amino-2-methyl-5-(diphosphooxymethyl)pyrimidine + ADP (EC 2.7.4.7; PYRIMSYN3-RXN)
   enzyme: phosphomethylpyrimidine kinase, encoded by MtrunA17_Chr2g0277511

Genes (3): MtrunA17_Chr3g0104221, MtrunA17_Chr3g0104251, MtrunA17_Chr2g0277511
